Pathway: Methane metabolism - Mycoplasmopsis pulmonis
KEGG pathway mpu00680
Organism: Mycoplasmopsis pulmonis (Prokaryotes > Bacteria > Mycoplasmatota > Mycoplasmopsis)
The steps and any description are KEGG's general ones. This genome's genes are matched to them by orthology.
Class: Metabolism > Energy metabolism

## Formaldehyde assimilation, ribulose monophosphate pathway (module M00345, partly present)
(1) D-Ribulose 5-phosphate + Formaldehyde => D-arabino-Hex-3-ulose 6-phosphate. Reaction R05338. No gene is listed for this step.
(2) D-arabino-Hex-3-ulose 6-phosphate => D-Fructose 6-phosphate. Reaction R05339. No gene is listed for this step.
(3) D-Fructose 6-phosphate => D-Fructose 1,6-bisphosphate. ATP + D-Fructose 6-phosphate <=> ADP + D-Fructose 1,6-bisphosphate (R00756, EC 2.7.1.11). Catalysed by 6-phosphofructokinase 1: MYPU_6010.
(4) D-Fructose 1,6-bisphosphate <=> D-Glyceraldehyde 3-phosphate. D-Fructose 1,6-bisphosphate <=> Glycerone phosphate + D-Glyceraldehyde 3-phosphate (R01068, EC 4.1.2.13). Catalysed by fructose-bisphosphate aldolase, class II: MYPU_1100, MYPU_3600.

## Further reactions
  Glycine => L-Serine. 5,10-Methylenetetrahydrofolate + Glycine + H2O <=> Tetrahydrofolate + L-Serine (R00945, EC 2.1.2.1). Catalysed by glycine hydroxymethyltransferase: MYPU_3390.
  2-Phospho-D-glycerate <=> Phosphoenolpyruvate. 2-Phospho-D-glycerate <=> Phosphoenolpyruvate + H2O (R00658, EC 4.2.1.11). Catalysed by enolase 1/2/3: MYPU_5180.
  Acetate <=> Acetyl phosphate. ATP + Acetate <=> ADP + Acetyl phosphate (R00315, EC 2.7.2.1). Catalysed by acetate kinase: MYPU_2380.
  Acetyl phosphate <=> Acetyl-CoA. Acetyl-CoA + Orthophosphate <=> CoA + Acetyl phosphate (R00230, EC 2.3.1.8). Catalysed by phosphate acetyltransferase: MYPU_2370.
  L-Serine => 5,10-Methylenetetrahydromethanopterin. L-Serine + 5,6,7,8-Tetrahydromethanopterin <=> 5,10-Methylenetetrahydromethanopterin + Glycine + H2O (R09099, EC 2.1.2.1). Catalysed by glycine hydroxymethyltransferase: MYPU_3390.
  2-Phospho-D-glycerate <=> 3-Phospho-D-glycerate (R01518, EC 5.4.2.12). Catalysed by 2,3-bisphosphoglycerate-independent phosphoglycerate mutase: MYPU_4590.
